Cellular respiration > glycolysis > cytosolic glycolysis > glyceraldehyde 3-phosphate dehydrogenase activities > NAD-dependent glyceraldehyde 3-phosphate dehydrogenase
Eragrostis curvula, MapMan bin assignment (PLAZA 5.0)

Identifier: 2.1.1.4.1
Parent bin: Cellular respiration > glycolysis > cytosolic glycolysis > glyceraldehyde 3-phosphate dehydrogenase activities

Genes assigned to this bin (4):
EJB05_10028, EJB05_10051, EJB05_20944, EJB05_50948
